MapMan bin: Carbohydrate metabolism > plastidial glycolysis
Species: Oropetium thomaeum
Database: MapMan bin assignment (PLAZA 5.0)
Identifier: 3.12
Parent bin: Carbohydrate metabolism
Child terms with annotated genes: Carbohydrate metabolism > plastidial glycolysis > ATP-dependent phosphofructokinase (3); Carbohydrate metabolism > plastidial glycolysis > fructose-1,6-bisphosphate aldolase (1); Carbohydrate metabolism > plastidial glycolysis > triosephosphate isomerase (1); Carbohydrate metabolism > plastidial glycolysis > glyceraldehyde 3-phosphate dehydrogenase (1); Carbohydrate metabolism > plastidial glycolysis > phosphoglycerate kinase (1); Carbohydrate metabolism > plastidial glycolysis > phosphoglycerate mutase (2); Carbohydrate metabolism > plastidial glycolysis > enolase (1); Carbohydrate metabolism > plastidial glycolysis > pyruvate kinase (6)

Carbohydrate metabolism > plastidial glycolysis > ATP-dependent phosphofructokinase (3):
Ot_Chr9_g02226, Ot_Chr2_g06074, Ot_Chr1_g20969

Carbohydrate metabolism > plastidial glycolysis > fructose-1,6-bisphosphate aldolase (1):
Ot_Chr3_gn34048

Carbohydrate metabolism > plastidial glycolysis > triosephosphate isomerase (1):
Ot_Chr2_g06554

Carbohydrate metabolism > plastidial glycolysis > glyceraldehyde 3-phosphate dehydrogenase (1):
Ot_Chr1_gn31350

Carbohydrate metabolism > plastidial glycolysis > phosphoglycerate kinase (1):
Ot_Chr5_gn36128

Carbohydrate metabolism > plastidial glycolysis > phosphoglycerate mutase (2):
Ot_Chr1_g04230, Ot_Chr2_gn32512

Carbohydrate metabolism > plastidial glycolysis > enolase (1):
Ot_Chr2_g05946

Carbohydrate metabolism > plastidial glycolysis > pyruvate kinase (6):
Ot_Chr1_g20106, Ot_Chr3_g11712, Ot_Chr4_g07861, Ot_Chr4_g08225, Ot_Chr7_g23016, Ot_Un37_gn40856
